MapMan bin: Chromatin organisation > post-translational histone modification > histone deacetylation > HD1 histone deacetylase family > class-I histone deacetylase activities > SNL-HDA19 histone deacetylase complex
Species: Allium sativum
Database: MapMan bin assignment (PLAZA 5.0)
Identifier: 12.3.2.1.1.2
Parent bin: Chromatin organisation > post-translational histone modification > histone deacetylation > HD1 histone deacetylase family > class-I histone deacetylase activities
Child terms with annotated genes: Chromatin organisation > post-translational histone modification > histone deacetylation > HD1 histone deacetylase family > class-I histone deacetylase activities > SNL-HDA19 histone deacetylase complex > deacetylase component HDA19 (3); Chromatin organisation > post-translational histone modification > histone deacetylation > HD1 histone deacetylase family > class-I histone deacetylase activities > SNL-HDA19 histone deacetylase complex > key scaffold component SNL (3); Chromatin organisation > post-translational histone modification > histone deacetylation > HD1 histone deacetylase family > class-I histone deacetylase activities > SNL-HDA19 histone deacetylase complex > associated component SAP18 (5); Chromatin organisation > post-translational histone modification > histone deacetylation > HD1 histone deacetylase family > class-I histone deacetylase activities > SNL-HDA19 histone deacetylase complex > associated component SAP30 (2); Chromatin organisation > post-translational histone modification > histone deacetylation > HD1 histone deacetylase family > class-I histone deacetylase activities > SNL-HDA19 histone deacetylase complex > associated component HDC1/Rxt3 (1)

Chromatin organisation > post-translational histone modification > histone deacetylation > HD1 histone deacetylase family > class-I histone deacetylase activities > SNL-HDA19 histone deacetylase complex > deacetylase component HDA19 (3):
Asa7G01410, Asa7G01509, Asa8G06035

Chromatin organisation > post-translational histone modification > histone deacetylation > HD1 histone deacetylase family > class-I histone deacetylase activities > SNL-HDA19 histone deacetylase complex > key scaffold component SNL (3):
Asa7G01611, Asa8G03700, Asa8G05658

Chromatin organisation > post-translational histone modification > histone deacetylation > HD1 histone deacetylase family > class-I histone deacetylase activities > SNL-HDA19 histone deacetylase complex > associated component SAP18 (5):
Asa6G01279, Asa7G04164, Asa0G01362, Asa3G00067, Asa7G04160

Chromatin organisation > post-translational histone modification > histone deacetylation > HD1 histone deacetylase family > class-I histone deacetylase activities > SNL-HDA19 histone deacetylase complex > associated component SAP30 (2):
Asa1G02037, Asa4G02314

Chromatin organisation > post-translational histone modification > histone deacetylation > HD1 histone deacetylase family > class-I histone deacetylase activities > SNL-HDA19 histone deacetylase complex > associated component HDC1/Rxt3 (1):
Asa7G06737
